Organism: Thiopseudomonas alkaliphila B4199, genome GCF_001267175.1 (Gammaproteobacteria); 6 of 7 orthologous groups of one pathway present.

- SsuD, Pyrimidine monooxygenase RutA (COG2141; EC 1.14.99.46): AKN87_RS00150 (WP_053102112.1, 331 aa)
  (1) uracil + FMNH2 + NADH + O2 = (Z)-3-ureidoacrylate + FMN + NAD(+) + H2O + H(+). (2) thymine + FMNH2 + NADH + O2 = (Z)-2-methylureidoacrylate + FMN + NAD(+) + H2O + H(+)
- PncA, Ureidoacrylate amidohydrolase (COG1335; EC 3.5.1.110): AKN87_RS02155 (WP_053099443.1, 209 aa), AKN87_RS03485 (WP_053099638.1, 226 aa), AKN87_RS11240 (WP_053103486.1, 201 aa)
  (1) (Z)-3-ureidoacrylate + H2O + H(+) = (Z)-3-aminoacrylate + NH4(+) + CO2. (2) (Z)-2-methylureidoacrylate + H2O + H(+) = (Z)-2-methylaminoacrylate + NH4(+) + CO2
- RidA, Enamine deaminase RidA (COG0251; EC 3.5.99.10): AKN87_RS03420 (WP_053102472.1, 163 aa), AKN87_RS07840 (WP_053103062.1, 128 aa), AKN87_RS08925 (WP_053100809.1, 127 aa)
  (1) 2-iminobutanoate + H2O = 2-oxobutanoate + NH4(+). (2) 2-iminopropanoate + H2O = pyruvate + NH4(+)
- NfnB, Malonic semialdehyde reductase (COG0778; EC 1.1.1.298): AKN87_RS00955 (WP_053102204.1, 185 aa), AKN87_RS04560 (WP_053102625.1, 237 aa), AKN87_RS06090 (WP_053103635.1, 218 aa)
  3-hydroxypropanoate + NADP(+) = 3-oxopropanoate + NADPH + H(+)
- RutF, NADH-flavin reductase (COG1853; EC 1.5.1.42): AKN87_RS03800 (WP_053102523.1, 164 aa)
  FMNH2 + NAD(+) = FMN + NADH + 2 H(+)
- UraA, Xanthine/uracil permease (COG2233): AKN87_RS05730 (WP_053102766.1, 421 aa)
Not found in this genome: YdfG (COG4221)

Pathway or system: Pyrimidine degradation.
